Path2Models BMID000000141273: Selenocompound metabolism
Organism: Brucella microti (strain CCM 4915)
10 reactions and 13 genes.
The model assigns no subsystems; reactions are grouped by the KEGG pathway of their KEGG reaction, so a group may be only a fragment of its pathway. Arrows are two-way because the pipeline did not curate directions.

- 2 H(+) + 3 H2O + 3 NADP(+) + hydrogen selenide <=> 5 H(+) + selenous acid + 3 NADPH in the intracellular. Hydrogen selenide:NADP+ oxidoreductase (EC 1.8.1.2, 1.8.1.9), encoded by BMI_I1030 or BMI_I1513.
- H(+) + selenous acid + 4 glutathione <=> glutathione disulfide(2-) + 3 H2O + selenodiglutathione(2-) in the intracellular. R09367, no gene assigned.
- H(+) + L-alanine zwitterion + an oxidized electron acceptor + hydrogen selenide <=> AH2 + L-selenocysteine zwitterion in the intracellular. L-selenocysteine selenide-lyase (L-alanine-forming) (EC 4.4.1.16), encoded by BMI_I932 or MetaCyc_GJUE_931_MONOMER.
- 2 H(+) + selenic acid + ATP <=> 2 H(+) + diphosphate(3-) + adenosine 5'-phosphoselenate in the intracellular. ATP:selenate adenylyltransferase (EC 2.7.7.4), encoded by BMI_I196 or BMI_I197 or MetaCyc_GJUE_196_MONOMER or MetaCyc_GJUE_197_MONOMER.
- diphosphate(3-) + AMP + Sem-tRNA(Met) <=> L-selenomethionine + ATP + tRNA(Met) in the intracellular. Selenomethionine:tRNAMet ligase (AMP-forming) (EC 6.1.1.10), encoded by BMI_I996.
- NH4(+) + 2-oxobutanoate + methylselenol <=> L-selenomethionine + H2O in the intracellular. Selenomethionine methanethiol-lyase (deaminating) (EC 4.4.1.1, 4.4.1.11), encoded by BMI_I1987.
- 5 H(+) + L-selenomethionine + tetrahydropteroyltri-L-glutamate(4-) <=> 5 H(+) + selenohomocysteine + 5-methyltetrahydropteroyltri-L-glutamate(4-) in the intracellular. 5-methyltetrahydropteroyltri-L-glutamate:L-selenohomocysteine Se-methyltransferase (EC 2.1.1.13, 2.1.1.14), encoded by BMI_I191.
- 2 H(+) + NH4(+) + pyruvate + selenohomocysteine <=> 2 H(+) + L-selenocystathionine + H2O in the intracellular. Selenocystathionine L-homocysteine-lyase (deaminating) (EC 4.4.1.8), encoded by BMI_I737 or MetaCyc_GJUE_735_MONOMER.
- H2O + Se-methyl-L-selenocysteine zwitterion <=> NH4(+) + pyruvate + methylselenol in the intracellular. Se-methyl-L-selenocysteine methaneselenol-lyase (deaminating; pyruvate-forming) (EC 4.4.1.16), encoded by BMI_I932.
- 2 H2O + 2 NADP(+) + methylselenol <=> 2 H(+) + Methylselenic acid + 2 NADPH in the intracellular. methaneselenol:NADP+ oxidoreductase (EC 1.8.1.9), encoded by BMI_I1030 or BMI_I1513.

Genes: BMI_I1030, BMI_I1513, BMI_I1987, BMI_I996, BMI_I932, MetaCyc_GJUE_931_MONOMER, BMI_I196, BMI_I197, MetaCyc_GJUE_196_MONOMER, MetaCyc_GJUE_197_MONOMER, BMI_I737, MetaCyc_GJUE_735_MONOMER, BMI_I191